DTDP-L-rhamnose biosynthesis in Alteromonas genovensis

Class: Carbohydrate biosynthesis. Proteins placed by automatic annotation (unreviewed entries).

Member: dTDP-4-dehydrorhamnose 3,5-epimerase (EC 5.1.3.13). Genes: rfbC (GTQ48_12040, A0A6N9TGF0)
  dTDP-4-dehydro-6-deoxy-alpha-D-glucose = dTDP-4-dehydro-beta-L-rhamnose [RHEA:16969]
Member: dTDP-4-dehydrorhamnose reductase (EC 1.1.1.133). Genes: rfbD (GTQ48_12045, A0A6N9TGJ1)
  dTDP-beta-L-rhamnose + NADP(+) = dTDP-4-dehydro-beta-L-rhamnose + NADPH + H(+) [RHEA:21796]
